D-Amino acid metabolism - Niabella insulamsoli
KEGG pathway nij00470
Organism: Niabella insulamsoli (Prokaryotes > Bacteria > Bacteroidota > Niabella)
Derived from the reference map by orthology, which does not show that the pathway is active here.
Only part of this genome's gene assignments is listed here.
Class: Metabolism > Metabolism of other amino acids

Reactions
- L-Arginine <=> D-Arginine (R00567, EC 5.1.1.10). Catalysed by amino-acid racemase: ABDK00_015975.
- L-Glutamine <=> D-Glutamine (R00579, EC 5.1.1.10). Catalysed by amino-acid racemase: ABDK00_015975.
- D-Glutamine => D-Glutamate. D-Glutamine + H2O <=> D-Glutamate + Ammonia (R01579, EC 3.5.1.2). Catalysed by phosphoribosylformylglycinamidine synthase subunit PurQ / glutaminase: purQ (ABDK00_001955).
- D-Glutamate => UDP-N-acetylmuramoyl-L-alanyl-D-glutamate. ATP + UDP-N-acetylmuramoyl-L-alanine + D-Glutamate <=> ADP + Orthophosphate + UDP-N-acetylmuramoyl-L-alanyl-D-glutamate (R02783, EC 6.3.2.9). Catalysed by UDP-N-acetylmuramoylalanine--D-glutamate ligase: murD (ABDK00_013720).
- L-Glutamate <=> D-Glutamate (R00260, EC 5.1.1.3). Catalysed by glutamate racemase: murI (ABDK00_016210).
- L-Serine <=> D-Serine (R00589, EC 5.1.1.10). Catalysed by amino-acid racemase: ABDK00_015975.
- L-Ornithine <=> D-Ornithine (R00672, EC 5.1.1.10). Catalysed by amino-acid racemase: ABDK00_015975.
- L-Cysteine <=> D-Cysteine (R00903, EC 5.1.1.10). Catalysed by amino-acid racemase: ABDK00_015975.
- LL-2,6-Diaminoheptanedioate <=> meso-2,6-Diaminoheptanedioate (R02735, EC 5.1.1.7). Catalysed by diaminopimelate epimerase: dapF (ABDK00_008810).
- meso-2,6-Diaminoheptanedioate => L-Lysine. meso-2,6-Diaminoheptanedioate <=> L-Lysine + CO2 (R00451, EC 4.1.1.20). Catalysed by diaminopimelate decarboxylase: lysA (ABDK00_010585).
- L-Lysine <=> D-Lysine (R00460, EC 5.1.1.10). Catalysed by amino-acid racemase: ABDK00_015975.
